Organism: Solanum tuberosum
Source: MapMan bin assignment (Mercator4 v7, UniTato)

Plastidial protease complexes (4):
Soltu.DM.04G037460 Soltu.DM.07G021150 Soltu.DM.02G021370 Soltu.DM.06G003280

Mitochondrial protease complexes (9):
Soltu.DM.11G023510 Soltu.DM.03G022810 Soltu.DM.11G003460 Soltu.DM.10G020460 Soltu.DM.08G013230 Soltu.DM.05G021310 Soltu.DM.09G002020 Soltu.DM.11G010810 Soltu.DM.10G020450

MapMan bin: Protein homeostasis > proteolysis > metallopeptidase activities > FtsH endopeptidase activities
Identifier: 19.3.6.13
Parent bin: Protein homeostasis > proteolysis > metallopeptidase activities
Child terms with annotated genes: Protein homeostasis > proteolysis > metallopeptidase activities > FtsH endopeptidase activities > FtsH plastidial protease complexes (4); Protein homeostasis > proteolysis > metallopeptidase activities > FtsH endopeptidase activities > FtsH mitochondrial protease complexes (9)
